S-adenosylmethioninamine biosynthesis in Candidatus Syntrophocurvum alkaliphilum

Class: Amine and polyamine biosynthesis. Proteins placed by automatic annotation (unreviewed entries).

Sub-pathway: S-adenosylmethioninamine from S-adenosyl-L-methionine
Step 1 of 1: adenosylmethionine decarboxylase (EC 4.1.1.50). Genes: speH (SYNTR_0448, A0A6I6DEZ1)
  S-adenosyl-L-methionine + H(+) = S-adenosyl 3-(methylsulfanyl)propylamine + CO2 [RHEA:15981]
